Pathway: Tryptophan metabolism - Maridesulfovibrio salexigens
KEGG pathway dsa00380
Organism: Maridesulfovibrio salexigens (Prokaryotes > Bacteria > Thermodesulfobacteriota > Maridesulfovibrio)
The steps and any description are KEGG's general ones. This genome's genes are matched to them by orthology.
Class: Metabolism > Amino acid metabolism

[Reactions]
* 3-Hydroxyanthranilate => Cinnavalininate. 2 3-Hydroxyanthranilate + 4 Oxygen <=> Cinnavalininate + 2 Superoxide + 2 Hydrogen peroxide + 2 H+ (R02670, EC 1.11.1.21). Catalysed by catalase-peroxidase: Desal_1269.
* Indolepyruvate => Indole-3-acetaldehyde. Indolepyruvate <=> Indole-3-acetaldehyde + CO2 (R01974, EC 4.1.1.74). Catalysed by indolepyruvate decarboxylase: Desal_2664.
* 2-Oxoadipate => Glutaryl-CoA. 2-Oxoadipate + CoA + NAD+ <=> Glutaryl-CoA + CO2 + NADH + H+ (R01933, EC 1.2.1.-). Catalysed by dihydrolipoyl dehydrogenase: Desal_2997, Desal_3027.
